# Biosynthesis of unsaturated fatty acids - Pseudomonas marincola
KEGG pathway pmao01040
Organism: Pseudomonas marincola (Prokaryotes > Bacteria > other Gammaproteobacteria > Pseudomonas)
Derived from the reference map by orthology, which does not show that the pathway is active here.
Only part of this genome's gene assignments is listed here.
Class: Metabolism > Lipid metabolism

Reactions
- Palmitoyl-CoA => Hexadecanoic acid. Palmitoyl-CoA + H2O <=> CoA + Hexadecanoic acid (R01274, EC 3.1.2.2, 3.1.2.20, 3.1.2.-). Catalysed by acyl-CoA thioesterase I: tesA (PMYSY11_2703); acyl-CoA thioesterase II: tesB (PMYSY11_3476); acyl-CoA thioesterase: PMYSY11_4395.
- Stearoyl-CoA => Oleoyl-CoA. Stearoyl-CoA + 2 Ferrocytochrome b5 + Oxygen + 2 H+ <=> Oleoyl-CoA + 2 Ferricytochrome b5 + 2 H2O (R02222, EC 1.14.19.1). Catalysed by stearoyl-CoA desaturase (Delta-9 desaturase): PMYSY11_0230.
- Palmitoyl-CoA => Palmitoleoyl-CoA. Palmitoyl-CoA + 2 Ferrocytochrome b5 + Oxygen + 2 H+ <=> Palmitoleoyl-CoA + 2 Ferricytochrome b5 + 2 H2O (R12173, EC 1.14.19.1). Catalysed by stearoyl-CoA desaturase (Delta-9 desaturase): PMYSY11_0230.
